Glycolysis in Companilactobacillus bobalius DSM 19674

Class: Carbohydrate degradation. Proteins placed by automatic annotation (unreviewed entries).

Sub-pathway: D-glyceraldehyde 3-phosphate and glycerone phosphate from D-glucose
Step 2 of 4: glucose-6-phosphate isomerase (EC 5.3.1.9). Genes: pgi (FC78_GL001535, A0A0R1KU28)
  alpha-D-glucose 6-phosphate = beta-D-fructose 6-phosphate [RHEA:11816]
Step 3 of 4: 6-phosphofructokinase (EC 2.7.1.11). Genes: pfkA (FC78_GL001828, A0A0R1KHQ9)
  beta-D-fructose 6-phosphate + ATP = beta-D-fructose 1,6-bisphosphate + ADP + H(+) [RHEA:16109]

Sub-pathway: D-glyceraldehyde 3-phosphate from glycerone phosphate
Step 1 of 1: triose-phosphate isomerase (EC 5.3.1.1). Genes: tpiA (FC78_GL002758, A0A0R1KRL5)
  D-glyceraldehyde 3-phosphate = dihydroxyacetone phosphate [RHEA:18585]

Sub-pathway: pyruvate from D-glyceraldehyde 3-phosphate
Step 2 of 5: phosphoglycerate kinase (EC 2.7.2.3). Genes: pgk (FC78_GL002757, A0A0R1KPL2)
  (2R)-3-phosphoglycerate + ATP = (2R)-3-phospho-glyceroyl phosphate + ADP [RHEA:14801]
Step 3 of 5: phosphoglycerate mutase (2,3-diphosphoglycerate-dependent) (EC 5.4.2.11); phosphoglycerate mutase (2,3-diphosphoglycerate-independent) (EC 5.4.2.12). Genes: gpmA (FC78_GL000348, A0A0R1KEF8), gpmA (FC78_GL002407, A0A0R1KNW4)
  (2R)-2-phosphoglycerate = (2R)-3-phosphoglycerate [RHEA:15901]
Step 4 of 5: phosphopyruvate hydratase (EC 4.2.1.11). Genes: eno (FC78_GL002581, A0A0R1KGN4), eno (FC78_GL002759, A0A0R1KH72)
  (2R)-2-phosphoglycerate = phosphoenolpyruvate + H2O [RHEA:10164]
Step 5 of 5: pyruvate kinase (EC 2.7.1.40). Genes: FC78_GL001829 (A0A0R1KHT5)
  pyruvate + ATP = phosphoenolpyruvate + ADP + H(+) [RHEA:18157]
